Glycolysis in Kibdelosporangium aridum

Class: Carbohydrate degradation. Proteins placed by automatic annotation (unreviewed entries).

Sub-pathway: D-glyceraldehyde 3-phosphate and glycerone phosphate from D-glucose
Step 2 of 4: glucose-6-phosphate isomerase (EC 5.3.1.9). Genes: pgi (SAMN05661093_07026, A0A1Y5XZI6)
  alpha-D-glucose 6-phosphate = beta-D-fructose 6-phosphate [RHEA:11816]
Step 3 of 4: diphosphate--fructose-6-phosphate 1-phosphotransferase (EC 2.7.1.90). Genes: pfp (SAMN05661093_07897, A0A1W2FN66)
  beta-D-fructose 6-phosphate + diphosphate = beta-D-fructose 1,6-bisphosphate + phosphate + H(+) [RHEA:13613]
Step 4 of 4: fructose-bisphosphate aldolase (EC 4.1.2.13). Genes: SAMN05661093_03050 (A0A1W2D9L4)
  beta-D-fructose 1,6-bisphosphate = D-glyceraldehyde 3-phosphate + dihydroxyacetone phosphate [RHEA:14729]

Sub-pathway: D-glyceraldehyde 3-phosphate from glycerone phosphate
Step 1 of 1: triose-phosphate isomerase (EC 5.3.1.1). Genes: tpiA (SAMN05661093_07046, A0A1Y5XZK4)
  D-glyceraldehyde 3-phosphate = dihydroxyacetone phosphate [RHEA:18585]

Sub-pathway: pyruvate from D-glyceraldehyde 3-phosphate
Step 2 of 5: phosphoglycerate kinase (EC 2.7.2.3). Genes: pgk (SAMN05661093_07047, A0A1W2FJ00)
  (2R)-3-phosphoglycerate + ATP = (2R)-3-phospho-glyceroyl phosphate + ADP [RHEA:14801]
Step 3 of 5: phosphoglycerate mutase (2,3-diphosphoglycerate-dependent) (EC 5.4.2.11); phosphoglycerate mutase (2,3-diphosphoglycerate-independent) (EC 5.4.2.12). Genes: gpmA (SAMN05661093_02784, A0A1W2D3Y2)
  (2R)-2-phosphoglycerate = (2R)-3-phosphoglycerate [RHEA:15901]
Step 4 of 5: phosphopyruvate hydratase (EC 4.2.1.11). Genes: eno (SAMN05661093_05200, A0A1W2EZG6)
  (2R)-2-phosphoglycerate = phosphoenolpyruvate + H2O [RHEA:10164]
Step 5 of 5: pyruvate kinase (EC 2.7.1.40). Genes: SAMN05661093_04553 (A0A1W2EJX6)
  pyruvate + ATP = phosphoenolpyruvate + ADP + H(+) [RHEA:18157]
